LPS core biosynthesis in Candidatus Pantoea varia

Class: Bacterial outer membrane biogenesis. Proteins placed by automatic annotation (unreviewed entries).

Member: ADP-glyceromanno-heptose 6-epimerase (EC 5.1.3.20). Genes: hldD (SAMN05428971_4400, A0A1I5I1H6)
  ADP-D-glycero-beta-D-manno-heptose = ADP-L-glycero-beta-D-manno-heptose [RHEA:17577]
Member: D-glycero-beta-D-manno-heptose 1-phosphate adenylyltransferase (EC 2.7.7.70); D-glycero-beta-D-manno-heptose-7-phosphate kinase (EC 2.7.1.167). Genes: hldE (SAMN05428971_3596, A0A1I5G6U4)
  D-glycero-beta-D-manno-heptose 1-phosphate + ATP + H(+) = ADP-D-glycero-beta-D-manno-heptose + diphosphate [RHEA:27465]
  D-glycero-beta-D-manno-heptose 7-phosphate + ATP = D-glycero-beta-D-manno-heptose 1,7-bisphosphate + ADP + H(+) [RHEA:27473]
Member: lipid IVA 3-deoxy-D-manno-octulosonic acid transferase (EC 2.4.99.12); (Kdo)-lipid IVA 3-deoxy-D-manno-octulosonic acid transferase (EC 2.4.99.13). Genes: SAMN05428971_4408 (A0A1I5I0G4)
  lipid IVA (E. coli) + CMP-3-deoxy-beta-D-manno-octulosonate = alpha-Kdo-(2->6)-lipid IVA (E. coli) + CMP + H(+) [RHEA:28066]
  alpha-Kdo-(2->6)-lipid IVA (E. coli) + CMP-3-deoxy-beta-D-manno-octulosonate = alpha-Kdo-(2->4)-alpha-Kdo-(2->6)-lipid IVA (E. coli) + CMP + H(+) [RHEA:28062]
